L-histidine degradation into L-glutamate in Streptomyces hundungensis

Class: Amino-acid degradation. Proteins placed by automatic annotation (unreviewed entries).

Sub-pathway: N-formimidoyl-L-glutamate from L-histidine
Step 1 of 3: histidine ammonia-lyase (EC 4.3.1.3). Genes: hutH (DWB77_02984, A0A387HAG4)
  L-histidine = trans-urocanate + NH4(+) [RHEA:21232]
Step 2 of 3: urocanate hydratase (EC 4.2.1.49). Genes: hutU (DWB77_04603, A0A387HPJ6)
  4-imidazolone-5-propanoate = trans-urocanate + H2O [RHEA:13101]
Step 3 of 3: imidazolonepropionase (EC 3.5.2.7). Genes: hutI_2 (DWB77_04606, A0A387HNI9)
  4-imidazolone-5-propanoate + H2O = N-formimidoyl-L-glutamate [RHEA:23660]
